Nitrate reduction (assimilation) in Alternaria burnsii

Class: Nitrogen metabolism. Proteins placed by automatic annotation (unreviewed entries).

Member: nitrite reductase [NAD(P)H] (EC 1.7.1.4); nitrite reductase (NADH) (EC 1.7.1.15); nitrate reductase (NADPH) (EC 1.7.1.3). Genes: GT037_002895 (A0A8H7EGK2)
  NH4(+) + 3 NAD(+) + 2 H2O = nitrite + 3 NADH + 5 H(+) [RHEA:24628]
  NH4(+) + 3 NADP(+) + 2 H2O = nitrite + 3 NADPH + 5 H(+) [RHEA:24632]
  nitrite + NADP(+) + H2O = nitrate + NADPH + H(+) [RHEA:19061]
